Organism: Micromonospora cremea. Proteins placed by automatic annotation (unreviewed entries).

Member: cytochrome-c oxidase (EC 7.1.1.9). Genes: SAMN04489832_1292 (A0A1N5V0D0), SAMN04489832_2351 (A0A1N5WD34), SAMN04489832_5962 (A0A1N6AQR1)
  4 Fe(II)-[cytochrome c] + O2 + 8 H(+)(in) = 4 Fe(III)-[cytochrome c] + 2 H2O + 4 H(+)(out) [RHEA:11436]

Pathway: oxidative phosphorylation (energy metabolism) in Micromonospora cremea.
